One subsystem of AGORA2 Prevotella conceptionensis 9403948, a genome-scale metabolic model of Prevotella conceptionensis 9403948, version 2.01: 12 reactions and 11 genes.
Reactions are grouped by the subsystem they have in other AGORA2 strains.

1. 1-Pyrroline-4-hydroxy-2-carboxylate aminohydrolase (decyclizing), EC 3.5.4.22
   1-Pyrroline-4-hydroxy-2-carboxylate + H2O + H+ <-> 2,5-Dioxopentanoate + Ammonium  (cytoplasm)
   Genes: g.25401.CDS.713

2. 5-deoxyadenosine nuclosidase
   5-Deoxyadenosine + H2O -> 5-deoxyribose + Adenine  (cytoplasm)

3. N-acetylornithine carbamoyltransferase, EC 2.1.3.9
   N(2)-acetyl-L-ornithine + Carbamoyl phosphate -> N-Acetyl-L-citrulline + phosphate  (cytoplasm)
   Genes: g.25401.CDS.2047

4. arginine decarboxylase, EC 4.1.1.19
   L-arginine + H+ -> agmatinium(2+) + CO2  (cytoplasm)
   Genes: g.25401.CDS.1277

5. Agmantine deiminase, EC 3.5.3.12
   agmatinium(2+) + H2O -> N-Carbamoylputrescine + Ammonium  (cytoplasm)
   Genes: g.25401.CDS.3048

6. L-Erythro-4-Hydroxyglutamate:2-Oxoglutarate Aminotransferase, EC 2.6.1.1
   2-Oxoglutarate + erythro-4-hydroxy-L-glutamate(1-) -> 4-hydroxy-2-oxoglutarate(2-) + L-glutamate  (cytoplasm)
   Genes: g.25401.CDS.156 or g.25401.CDS.1063 or g.25401.CDS.3192

7. gamma-glutamyl-gamma aminobutyric acid dehydrogenase, EC 1.2.1.-
   gamma-glutamyl-gamma-butyraldehyde + H2O + NADP+ <-> gamma-glutamyl-gamma aminobutyric acid + 2 H+ + NADPH  (cytoplasm)
   Genes: g.25401.CDS.2225

8. Gamma-glutamyl-gamma aminobutyric acid dehydrogenase, NAD, EC 1.2.1.-
   gamma-glutamyl-gamma-butyraldehyde + H2O + NAD+ <-> gamma-glutamyl-gamma aminobutyric acid + 2 H+ + NADH  (cytoplasm)
   Genes: g.25401.CDS.2225

9. methylthioadenosine nucleosidase, EC 3.2.2.16
   5-Methylthioadenosine + H2O -> 5-Methylthio-D-ribose + Adenine  (cytoplasm)
   Genes: g.25401.CDS.1725 and g.25401.CDS.1725

10. N-succinyl-L-citrulline desuccinylase (spontaneous)
   H2O + N-succinyl-L-citrulline -> L-citrulline + H+ + Succinate  (cytoplasm)

11. putative succinylornthine synthesis (hypothetical reaction)
   Ornithine + Succinate -> H2O + N2-Succinyl-L-ornithine  (cytoplasm)

12. urease, EC 3.5.1.5
   H2O + 2 H+ + Urea -> CO2 + 2 Ammonium  (cytoplasm)
   Genes: g.25401.CDS.3304 or g.25401.CDS.3482

Genes: g.25401.CDS.713, g.25401.CDS.2047, g.25401.CDS.3048, g.25401.CDS.1277, g.25401.CDS.156, g.25401.CDS.1063, g.25401.CDS.3192, g.25401.CDS.2225, g.25401.CDS.1725, g.25401.CDS.3304, g.25401.CDS.3482

Subsystem: Arginine and proline metabolism